RNA biosynthesis > RNA polymerase II-dependent transcription > transcription co-activation > SAGA complex > DUB histone deubiquitinating module
Chenopodium quinoa, MapMan bin assignment (PLAZA 5.0)

Identifier: 15.3.4.3.2
Parent bin: RNA biosynthesis > RNA polymerase II-dependent transcription > transcription co-activation > SAGA complex
Child terms with annotated genes: RNA biosynthesis > RNA polymerase II-dependent transcription > transcription co-activation > SAGA complex > DUB histone deubiquitinating module > component SGF11 (2); RNA biosynthesis > RNA polymerase II-dependent transcription > transcription co-activation > SAGA complex > DUB histone deubiquitinating module > component UBP22 (2); RNA biosynthesis > RNA polymerase II-dependent transcription > transcription co-activation > SAGA complex > DUB histone deubiquitinating module > component SUS1/ENY2 (1)

RNA biosynthesis > RNA polymerase II-dependent transcription > transcription co-activation > SAGA complex > DUB histone deubiquitinating module > component SGF11 (2):
- AUR62002337
- LOC110738789 (ataxin-7-like protein 3)

RNA biosynthesis > RNA polymerase II-dependent transcription > transcription co-activation > SAGA complex > DUB histone deubiquitinating module > component UBP22 (2):
- AUR62024790
- AUR62032431

RNA biosynthesis > RNA polymerase II-dependent transcription > transcription co-activation > SAGA complex > DUB histone deubiquitinating module > component SUS1/ENY2 (1):
- AUR62017824
